Pathway: Galactose metabolism - Thalassotalea fonticola
KEGG pathway tft00052
Organism: Thalassotalea fonticola (Prokaryotes > Bacteria > other Gammaproteobacteria > Thalassotalea)
Genes are placed on KEGG's reference pathway by orthology. The organism may not use every step.
Only part of this genome's gene assignments is listed here.
Class: Metabolism > Carbohydrate metabolism

## Galactose degradation, Leloir pathway, galactose => alpha-D-glucose-1P (module M00632, complete in this genome)
1. D-Galactose => alpha-D-Galactose. Reaction R10619.
2. alpha-D-Galactose => alpha-D-Galactose 1-phosphate. ATP + alpha-D-Galactose <=> ADP + alpha-D-Galactose 1-phosphate (R01092, EC 2.7.1.6). Catalysed by galactokinase: galK (RI844_14495).
3. alpha-D-Galactose 1-phosphate + UDP-glucose <=> UDP-alpha-D-galactose + D-Glucose 1-phosphate. UDP-glucose + alpha-D-Galactose 1-phosphate <=> D-Glucose 1-phosphate + UDP-alpha-D-galactose (R00955, EC 2.7.7.12). Catalysed by UDPglucose--hexose-1-phosphate uridylyltransferase: RI844_14490.
4. UDP-alpha-D-galactose <=> UDP-glucose. UDP-glucose <=> UDP-alpha-D-galactose (R00291, EC 5.1.3.2). Catalysed by UDP-glucose 4-epimerase: galE (RI844_14505), galE (RI844_19520).

## Further reactions
* Sucrose => D-Glucose + D-Fructose. Sucrose + H2O <=> D-Fructose + D-Glucose (R00801, EC 3.2.1.20). Catalysed by alpha-glucosidase: RI844_13155.
* D-Glucose 1-phosphate <=> UDP-glucose. UTP + D-Glucose 1-phosphate <=> Diphosphate + UDP-glucose (R00289, EC 2.7.7.9). Catalysed by UTP--glucose-1-phosphate uridylyltransferase: galU (RI844_06900).
* D-Glucose 1-phosphate <=> alpha-D-Glucose 6-phosphate (R00959, EC 5.4.2.2). Catalysed by phosphoglucomutase: pgm (RI844_02965).
* N-Acetyl-D-galactosamine 6-phosphate => D-Galactosamine 6-phosphate. N-Acetyl-D-galactosamine 6-phosphate + H2O <=> D-Galactosamine 6-phosphate + Acetate (R05168, EC 3.5.1.-). Catalysed by N-acetylgalactosamine-6-phosphate deacetylase: nagA (RI844_12955), nagA (RI844_14715).

## Modules complete in this genome
* Galactose degradation, Leloir pathway, galactose => alpha-D-glucose-1P (M00632)
* UDP-Gal biosynthesis, Gal => UDP-Gal (M00554)
